A KEGG organism pathway
Organism: Exiguobacterium acetylicum (Prokaryotes > Bacteria > Bacilli > Exiguobacterium)
Projected from a reference pathway through KEGG orthologs, so not all of it need apply to this organism.

Reaction sequence 1
1) D-Galactose <=> alpha-D-Galactose (R10619, EC 5.1.3.3). Catalysed by aldose 1-epimerase: KKI46_01665, KKI46_02210.
2) alpha-D-Galactose => alpha-D-Galactose 1-phosphate. ATP + alpha-D-Galactose <=> ADP + alpha-D-Galactose 1-phosphate (R01092, EC 2.7.1.6). Catalysed by galactokinase: KKI46_02195.
3) alpha-D-Galactose 1-phosphate + UDP-glucose <=> UDP-alpha-D-galactose + D-Glucose 1-phosphate. UDP-glucose + alpha-D-Galactose 1-phosphate <=> D-Glucose 1-phosphate + UDP-alpha-D-galactose (R00955, EC 2.7.7.12). Catalysed by UDPglucose--hexose-1-phosphate uridylyltransferase: KKI46_02205.
4) UDP-alpha-D-galactose <=> UDP-glucose. UDP-glucose <=> UDP-alpha-D-galactose (R00291, EC 5.1.3.2). Catalysed by UDP-glucose 4-epimerase: galE (KKI46_02200), galE (KKI46_14255).

Further reactions
- D-Tagatose 6-phosphate <=> D-Tagatose 1,6-bisphosphate. D-Tagatose 6-phosphate + ATP <=> D-Tagatose 1,6-bisphosphate + ADP (R03236, EC 2.7.1.11). Catalysed by 6-phosphofructokinase 1: pfkA (KKI46_12205).
- D-Tagatose 6-phosphate <=> D-Tagatose 1,6-bisphosphate. CTP + D-Tagatose 6-phosphate <=> CDP + D-Tagatose 1,6-bisphosphate (R03237, EC 2.7.1.11). Catalysed by 6-phosphofructokinase 1: pfkA.
- D-Tagatose 6-phosphate <=> D-Tagatose 1,6-bisphosphate. UTP + D-Tagatose 6-phosphate <=> UDP + D-Tagatose 1,6-bisphosphate (R03238, EC 2.7.1.11). Catalysed by 6-phosphofructokinase 1: pfkA.
- D-Tagatose 6-phosphate <=> D-Tagatose 1,6-bisphosphate. ITP + D-Tagatose 6-phosphate <=> IDP + D-Tagatose 1,6-bisphosphate (R03239, EC 2.7.1.11). Catalysed by 6-phosphofructokinase 1: pfkA.
- alpha-D-Glucose <=> alpha-D-Glucose 6-phosphate. ATP + alpha-D-Glucose <=> ADP + alpha-D-Glucose 6-phosphate (R01786, EC 2.7.1.2). Catalysed by glucokinase: KKI46_04770.
- Lactose => Lactose 6'-phosphate. Protein N(pi)-phospho-L-histidine + Lactose <=> Protein histidine + Lactose 6'-phosphate (R04393, EC 2.7.1.207). Catalysed by lactose PTS system EIIA component: KKI46_14810.
- Galactan => D-Galactose. Galactan + H2O <=> D-Galactose + Galactan (R01105, EC 3.2.1.23). Catalysed by beta-galactosidase: KKI46_02185.
- alpha-D-Galactosyl-(1->3)-1D-myo-inositol <=> D-Galactose + myo-Inositol. alpha-D-Galactosyl-(1->3)-1D-myo-inositol + H2O <=> myo-Inositol + D-Galactose (R01194, EC 3.2.1.22). Catalysed by alpha-galactosidase: KKI46_02190, KKI46_07290.
- Raffinose => Sucrose. Raffinose + H2O <=> D-Galactose + Sucrose (R01103, EC 3.2.1.22). Catalysed by alpha-galactosidase: KKI46_02190, KKI46_07290.
- Sucrose => D-Glucose + D-Fructose. Sucrose + H2O <=> D-Fructose + D-Glucose (R00801, EC 3.2.1.10, 3.2.1.20, 3.2.1.26). Catalysed by oligo-1,6-glucosidase: KKI46_09840, KKI46_13815; alpha-glucosidase: KKI46_01620; beta-fructofuranosidase: KKI46_03950.
- Raffinose => Melibiose. Raffinose + H2O <=> Melibiose + D-Fructose (R02410, EC 3.2.1.26). Catalysed by beta-fructofuranosidase: KKI46_03950.
- Melibiose => D-Galactose + D-Glucose. Melibiose + H2O <=> D-Galactose + D-Glucose (R01101, EC 3.2.1.22). Catalysed by alpha-galactosidase: KKI46_02190, KKI46_07290.
- Stachyose => D-Galactose + Raffinose. Stachyose + H2O <=> Raffinose + D-Galactose (R03634, EC 3.2.1.22). Catalysed by alpha-galactosidase: KKI46_02190, KKI46_07290.
- Stachyose => D-Gal alpha 1->6D-Gal alpha 1->6D-Glucose. Stachyose + H2O <=> D-Gal alpha 1->6D-Gal alpha 1->6D-Glucose + D-Fructose (R03635, EC 3.2.1.26). Catalysed by beta-fructofuranosidase: KKI46_03950.
- D-Gal alpha 1->6D-Gal alpha 1->6D-Glucose => Melibiose + D-Galactose. D-Gal alpha 1->6D-Gal alpha 1->6D-Glucose + H2O <=> D-Galactose + Melibiose (R05549, EC 3.2.1.22). Catalysed by alpha-galactosidase: KKI46_02190, KKI46_07290.
- D-Glucose 1-phosphate <=> UDP-glucose. UTP + D-Glucose 1-phosphate <=> Diphosphate + UDP-glucose (R00289, EC 2.7.7.9). Catalysed by UTP--glucose-1-phosphate uridylyltransferase: galU (KKI46_07055), galU (KKI46_14300).
- D-Glucose 1-phosphate <=> alpha-D-Glucose 6-phosphate (R00959, EC 5.4.2.2). Catalysed by phosphoglucomutase: KKI46_03785.
- 3-beta-D-Galactosyl-sn-glycerol <=> Glycerol + D-Galactose. 3-beta-D-Galactosyl-sn-glycerol + H2O <=> D-Galactose + Glycerol (R01104, EC 3.2.1.22). Catalysed by alpha-galactosidase: KKI46_02190, KKI46_07290.
- Epimelibiose <=> D-Mannose + D-Galactose. Epimelibiose + H2O <=> D-Mannose + D-Galactose (R01329, EC 3.2.1.22). Catalysed by alpha-galactosidase: KKI46_02190, KKI46_07290.
- Melibiitol <=> D-Sorbitol + D-Galactose. Melibiitol + H2O <=> D-Sorbitol + D-Galactose (R02926, EC 3.2.1.22). Catalysed by alpha-galactosidase: KKI46_02190, KKI46_07290.

This pathway is Galactose metabolism - Exiguobacterium acetylicum.
KEGG pathway eace00052
Class: Metabolism > Carbohydrate metabolism

Modules complete in this genome
- Galactose degradation, Leloir pathway, galactose => alpha-D-glucose-1P (M00632)
- UDP-Gal biosynthesis, Gal => UDP-Gal (M00554)
